Glycine biosynthesis in Acinetobacter brisouii CIP 110357

Class: Amino-acid biosynthesis. Proteins placed by automatic annotation (unreviewed entries).

Sub-pathway: glycine from L-serine
Step 1 of 1: glycine hydroxymethyltransferase (EC 2.1.2.1). Genes: glyA (P255_00818, V2UDX6)
  (6R)-5,10-methylene-5,6,7,8-tetrahydrofolate + glycine + H2O = (6S)-5,6,7,8-tetrahydrofolate + L-serine [RHEA:15481]
